A KEGG organism pathway
Organism: Peromyscus maniculatus bairdii (prairie deer mouse) (Eukaryotes > Animals > Mammals > Rodents)
The steps and any description are KEGG's general ones. This genome's genes are matched to them by orthology.
Only part of this genome's gene assignments is listed here.

Interactions and regulation (reference wiring, genes placed by orthology)
  Hpse/Hpse2 changes state to Sdc1.
  Sdc1 indirectly activates Mapk3/Mapk1 by phosphorylation.
  Mapk3/Mapk1 indirectly induces expression of Plau.
  Erbb2 activates Grb2.
  Grb2 indirectly activates Hras group (Hras, Kras, Nras, Rras, Rras2, Mras).
  Hras group activates Braf/Raf1/Araf.
  Braf/Raf1/Araf activates Map2k1/Map2k2 by phosphorylation.
  Map2k1/Map2k2 activates Mapk3/Mapk1 by phosphorylation.
  Src activates Hcls1/Cttn by phosphorylation.
  Vav1/Vav2/Vav3 activates Rac1.
  Col1a2/Col1a1 activates Itga2/Itgb1.
  Vtn activates Itgav/Itgb3.
  Vtn binds Heparan sulfate.
  Heparan sulfate binds Itga2/Itgb1.
  Sdc1 activates Itgav/Itgb3.
  Iqgap1 activates Mapk3/Mapk1.
  Mapk3/Mapk1 phosphorylates Elk1 and Esr1.
  Esr1 induces expression of Ccnd1.
  Elk1 induces expression of Ccnd1.
  The complex of Cdc42 + Iqgap1 binds Actg1/Actb/102919194 [ACTB_G1].
  Cdc42 activates Pak1.
  Pak1 binds Flna.
  Rac1 acts indirectly on Pak1.
  Fn1 binds Heparan sulfate.
  Fn1 activates Itgav/Itgb5.
  Binding domain for HGF in heparin/heparan sulfate binds Hgf.
  Hgf activates Met.
  Met activates Gab1 and Grb2.
  Braf/Raf1/Araf indirectly activates Mapk3/Mapk1 by phosphorylation.
  Gab1 activates Pik3cb group (Pik3cb, Pik3ca, Pik3cd, Pik3r1, Pik3r2, Pik3r3).
  Pik3cb group indirectly activates Akt1/Akt2/Akt3 by phosphorylation.
  Arhgef1 binds Rhoa.
  Rhoa binds Rock1/Rock2.
  Rock1/Rock2 acts indirectly on Ank2.
  Rock1/Rock2 activates Gab1, Slc9a1 and Ppp1ca group (Ppp1ca, Ppp1cc, Ppp1cb, Ppp1r12a, Ppp1r12b) by phosphorylation.
  Arhgef12 activates Rhoa.
  Rhoa activates Plce1.
  Plce1 acts indirectly on Itpr1/Itpr2.
  Itpr1/Itpr2 indirectly activates Camk2a group (Camk2a, Camk2d, Camk2b, Camk2g).
  Camk2a group phosphorylates Flna.
  Fn1 activates Itga5/Itgb1 and Sdc2.
  Sdc2 activates Ezr, Rdx and Msn.
  Ezr activates Actg1/Actb/102919194 [ACTB_G1].
  Msn activates Actg1/Actb/102919194 [ACTB_G1].
  Rdx activates Actg1/Actb/102919194 [ACTB_G1].
  Sdc1 activates Wnt1.
  Wnt1 activates Fzd2 group (Fzd2, Fzd3, Fzd4, Fzd5, Fzd8, Fzd6, Fzd1, Fzd7, Fzd10, Fzd9).
  Fzd2 group indirectly activates Ctnnb1.
  Ank2 activates Itpr1/Itpr2.
  The complex of Grb2 + Ptpn11 activates Sos2/Sos1.
  Sos2/Sos1 activates Hras group.
  Hras group indirectly activates Mapk3/Mapk1 by phosphorylation.
  Fn1 binds Binding domain for FGF2 in heparin/heparan sulfate.
  Fn1 activates Sdc4.
  Binding domain for FGF2 in heparin/heparan sulfate binds Fgf2.
  Fgf2 activates Fgfr1.
  Fgfr1 activates Plcg1/Plcg2.
  Plcg1/Plcg2 indirectly activates Prkca/Prkcb/Prkcg.
  Itga5/Itgb1 activates Src.
  Src activates Ptk2.
  Sdc4 activates Prkca, Pxn and Ptk2.
  The complex of Egfr + Cav1/Cav2/Cav3 acts indirectly on Cd63.
  Binding domain for FGF2 in heparin/heparan sulfate binds Hbegf.
  Fgfr1 indirectly activates Mapk3/Mapk1 by phosphorylation.
  Hbegf activates Egfr.
  Egfr indirectly activates Mapk3/Mapk1 by phosphorylation.
  Dcn binds Igf1, Egfr, Tlr2, Erbb2/Erbb3/Erbb4 and Met.
  Dcn inhibits Tgfb1.
  Igf1 binds Igf1r.
  Igf1r activates Pik3cb group by phosphorylation.
  Pik3cb group indirectly activates Pdpk1.
  Akt1/Akt2/Akt3 indirectly activates Mtor.
  Mtor activates Rps6kb2/Rps6kb1 by phosphorylation.
  Rps6kb2/Rps6kb1 activates the complex of Eif4b + Rps6.
  Pdpk1 indirectly activates Rps6kb2/Rps6kb1.
  Egfr indirectly activates Casp3 and Mapk3/Mapk1.
  Mapk3/Mapk1 indirectly induces expression of Cdkn1a.
  Erbb2/Erbb3/Erbb4 indirectly inhibits Ctnnb1, Myc and Hif1a.
  Myc induces expression of Tfap4.
  Tfap4 inhibits Cdkn1a.
  Tlr2 indirectly induces expression of Tnf and Il12b.
  Met binds Cbl.
  Cbl indirectly inhibits Myc, Ctnnb1 and Hif1a.
  Cbl indirectly induces expression of Timp3 and Thbs1.
  Thbs1 inhibits Mmp2.
  Timp3 inhibits Mmp2.
  Heparan sulfate binds Wnt1 group (Wnt1, Wnt2b, Wnt2, Wnt4, Wnt5b, Wnt5a, Wnt6, Wnt7b, Wnt9a, Wnt10a, Wnt10b, Wnt11, Wnt16).
  Wnt1 group activates Fzd2 group.
  Gpc3 activates Igf2 and Wnt1 group.
  Igf2 activates Igf1r.
  Igf1r indirectly activates Mapk3/Mapk1 by phosphorylation.
  Shh/Ihh binds Heparan sulfate.
  Shh/Ihh activates Gpc3.
  Shh/Ihh dissociates from Ptch1.
  Ptch1 binds Smo.
  Tgfb2 indirectly activates Smad2 by phosphorylation.
  Mdm2/143270516 [MDM2] inhibits Tp53.
  Hspg2 activates Itga2/Itgb1.
  Hspg2 changes state to Hspg2.
  Itga2/Itgb1 activates Prkaca/Prkacb.
  Prkaca/Prkacb activates Ptk2 by phosphorylation.
  Ptk2 activates Mapk12 group (Mapk12, Mapk11, Mapk13, Mapk14).
  Mapk12 group activates Hspb2 by phosphorylation.

Genes
  Wnt2b (102915188): wingless-type MMTV integration site family, member 2 [K00182]
  Wnt2 (102923133): wingless-type MMTV integration site family, member 2 [K00182]
  Wnt4 (102921339): wingless-type MMTV integration site family, member 4 [K00408]
  Wnt5b (102910483): wingless-type MMTV integration site family, member 5 [K00444]
  Wnt5a (102924242): wingless-type MMTV integration site family, member 5 [K00444]
  Wnt6 (102911140): wingless-type MMTV integration site family, member 6 [K00445]
  Wnt7b (102906303): wingless-type MMTV integration site family, member 7 [K00572]
  Pik3cb (102906892): phosphatidylinositol-4,5-bisphosphate 3-kinase catalytic subunit alpha/beta/delta [K00922; EC 2.7.1.153]
  Pik3ca (102918619): phosphatidylinositol-4,5-bisphosphate 3-kinase catalytic subunit alpha/beta/delta [K00922; EC 2.7.1.153]
  Pik3cd (102928290): phosphatidylinositol-4,5-bisphosphate 3-kinase catalytic subunit alpha/beta/delta [K00922; EC 2.7.1.153]
  Wnt9a (102905780): protein Wnt-9a [K01064]
  Plcg1 (102913131): phosphatidylinositol phospholipase C, gamma-1 [K01116; EC 3.1.4.11]
  Plau (102928040): urokinase plasminogen activator [K01348; EC 3.4.21.73]
  Wnt10a (102908613): wingless-type MMTV integration site family, member 10 [K01357]
  Wnt10b (102913569): wingless-type MMTV integration site family, member 10 [K01357]
  102903114: cathepsin L [K01365; EC 3.4.22.15]
  Wnt11 (102904966): wingless-type MMTV integration site family, member 11 [K01384]
  Mmp2 (102925804): matrix metalloproteinase-2 (gelatinase A) [K01398; EC 3.4.24.24]
  Wnt16 (102904197): wingless-type MMTV integration site family, member 16 [K01558]
  Ctnnb1 (102917152): catenin beta 1 [K02105]
  Casp3 (102911528): caspase 3 [K02187; EC 3.4.22.56]
  Fzd2 (102920464): frizzled 2 [K02235]
  Fzd3 (102908177): frizzled 3 [K02329]
  Fzd4 (102924477): (RefSeq) frizzled-4 [K02354]
  Fzd5 (102907810): frizzled 5/8 [K02375]
  Fzd8 (102912421): frizzled 5/8 [K02375]
  Fzd6 (102913716): frizzled 6 [K02376]
  Fzd1 (102907868): frizzled 1/7 [K02432]
  Fzd7 (102919245): frizzled 1/7 [K02432]
  Pik3r1 (102905601): phosphoinositide-3-kinase regulatory subunit alpha/beta/delta [K02649]
  Pik3r2 (102908587): phosphoinositide-3-kinase regulatory subunit alpha/beta/delta [K02649]
  Pik3r3 (102926430): phosphoinositide-3-kinase regulatory subunit alpha/beta/delta [K02649]
  Prkca (102912068): (RefSeq) protein kinase C alpha type isoform X1 [K02677; EC 2.7.11.13]
  Hras (102905357): GTPase HRas [K02833]
  Fzd10 (102918002): (RefSeq) frizzled-10 [K02842]
  Fzd9 (102926052): (RefSeq) frizzled-9 [K02842]
  Rps6 (102915138): small subunit ribosomal protein S6e [K02991]
  Sos2 (102904772): son of sevenless [K03099]
  Sos1 (102907762): son of sevenless [K03099]
  Tnf (102917922): tumor necrosis factor superfamily, member 2 [K03156]
  Wnt1 (102913883): wingless-type MMTV integration site family, member 1 [K03209]
  Eif4b (102918074): translation initiation factor 4B [K03258]
  Drosha (102905033): (RefSeq) ribonuclease 3 isoform X1 [K03685; EC 3.1.26.3]
  Prkaca (102906259): (RefSeq) cAMP-dependent protein kinase catalytic subunit alpha isoform X1 [K04345; EC 2.7.11.11]
  Prkacb (102911827): (RefSeq) cAMP-dependent protein kinase catalytic subunit beta isoform X1 [K04345; EC 2.7.11.11]
  Egfr (102910428): (RefSeq) epidermal growth factor receptor isoform X1 [K04361; EC 2.7.10.1]
  Fgfr1 (102925907): (RefSeq) fibroblast growth factor receptor 1 isoform X3 [K04362; EC 2.7.10.1]
  Grb2 (102905749): growth factor receptor-bound protein 2 [K04364]
  Braf (102907686): (RefSeq) serine\/threonine-protein kinase B-raf isoform X10 [K04365; EC 2.7.11.1]
  Raf1 (102913391): (RefSeq) RAF proto-oncogene serine\/threonine-protein kinase [K04366; EC 2.7.11.1]
  Map2k1 (102908507): (RefSeq) dual specificity mitogen-activated protein kinase kinase 1 isoform X1 [K04368; EC 2.7.12.2]
  Map2k2 (102918665): (RefSeq) dual specificity mitogen-activated protein kinase kinase 2 isoform X2 [K04369; EC 2.7.12.2]
  Mapk3 (102904106): (RefSeq) mitogen-activated protein kinase 3 [K04371; EC 2.7.11.24]
  Mapk1 (102918009): (RefSeq) mitogen-activated protein kinase 1 [K04371; EC 2.7.11.24]
  Elk1 (102909433): ETS domain-containing protein Elk-1 [K04375]
  Myc (102914254): Myc proto-oncogene protein [K04377]
  Faslg (102910349): (RefSeq) tumor necrosis factor ligand superfamily member 6 isoform X1 [K04389]
  Rac1 (102918999): Ras-related C3 botulinum toxin substrate 1 [K04392]
  Cdc42 (102921641): (RefSeq) cell division control protein 42 homolog isoform X1 [K04393]
  Pak1 (102907126): (RefSeq) serine\/threonine-protein kinase PAK 1 [K04409; EC 2.7.11.1]
  Flna (102924183): filamin-A [K04437]
  Mapk12 (102915965): (RefSeq) mitogen-activated protein kinase 12 [K04441; EC 2.7.11.24]
  Mapk11 (102916291): (RefSeq) mitogen-activated protein kinase 11 isoform X7 [K04441; EC 2.7.11.24]
  Mapk13 (102920948): (RefSeq) mitogen-activated protein kinase 13 [K04441; EC 2.7.11.24]
  Mapk14 (102921259): (RefSeq) mitogen-activated protein kinase 14 isoform X2 [K04441; EC 2.7.11.24]
  Tp53 (102922013): (RefSeq) cellular tumor antigen p53 isoform X1 [K04451]
  Akt1 (102913956): (RefSeq) RAC-alpha serine\/threonine-protein kinase [K04456; EC 2.7.11.1]
  Akt2 (102916483): (RefSeq) RAC-beta serine\/threonine-protein kinase isoform X1 [K04456; EC 2.7.11.1]
  Akt3 (102925608): (RefSeq) RAC-gamma serine\/threonine-protein kinase isoform X1 [K04456; EC 2.7.11.1]
  Smad2 (102915945): mothers against decapentaplegic homolog 2 [K04500]
  Ccnd1 (102915346): G1/S-specific cyclin-D1 [K04503]
  Rhoa (102921238): Ras homolog gene family, member A [K04513]
  Rock1 (102907796): (RefSeq) rho-associated protein kinase 1 [K04514; EC 2.7.11.39]
  Camk2a (102913726): (RefSeq) calcium\/calmodulin-dependent protein kinase type II subunit alpha isoform X1 [K04515; EC 2.7.11.17]
  Camk2d (102914572): (RefSeq) calcium\/calmodulin-dependent protein kinase type II subunit delta isoform X2 [K04515; EC 2.7.11.17]
  Camk2b (102927777): (RefSeq) calcium\/calmodulin-dependent protein kinase type II subunit beta isoform X1 [K04515; EC 2.7.11.17]
  Camk2g (102928335): (RefSeq) calcium\/calmodulin-dependent protein kinase type II subunit gamma isoform X33 [K04515; EC 2.7.11.17]
  Dcn (102925202): decorin [K04660]
  Rps6kb2 (102910356): (RefSeq) ribosomal protein S6 kinase beta-2 [K04688; EC 2.7.11.1]
  Rps6kb1 (102921049): (RefSeq) ribosomal protein S6 kinase beta-1 isoform X2 [K04688; EC 2.7.11.1]
  Stat3 (102928075): signal transducer and activator of transcription 3 [K04692]
  Cbl (102916890): E3 ubiquitin-protein ligase CBL [K04707; EC 2.3.2.27]
  Itpr1 (102906226): inositol 1,4,5-triphosphate receptor type 1 [K04958]
  Itpr2 (102915286): inositol 1,4,5-triphosphate receptor type 2 [K04959]
  Erbb2 (102909538): (RefSeq) receptor tyrosine-protein kinase erbB-2 [K05083; EC 2.7.10.1]
  Erbb3 (102907967): (RefSeq) receptor tyrosine-protein kinase erbB-3 [K05084; EC 2.7.10.1]
  Erbb4 (102906037): (RefSeq) receptor tyrosine-protein kinase erbB-4 isoform X3 [K05085; EC 2.7.10.1]
  Igf1r (102917869): (RefSeq) insulin-like growth factor 1 receptor isoform X1 [K05087; EC 2.7.10.1]
  Kdr (102928719): (RefSeq) vascular endothelial growth factor receptor 2 isoform X1 [K05098; EC 2.7.10.1]
  Met (102921464): (RefSeq) hepatocyte growth factor receptor isoform X1 [K05099; EC 2.7.10.1]
  Il12b (102908508): interleukin 12B [K05425]
  Igf1 (102916315): insulin-like growth factor 1 [K05459]
  Hgf (102904597): hepatocyte growth factor [K05460]
  102919194: LOW QUALITY PROTEIN: actin, cytoplasmic 2 [K05692]
  Actg1 (102921785): actin, cytoplasmic 2 [K05692]
  Actb (102927578): actin, cytoplasmic 1 [K05692]
  Src (102903223): (RefSeq) proto-oncogene tyrosine-protein kinase Src isoform X1 [K05704; EC 2.7.10.2]
  Fn1 (102924496): fibronectin isoform X8 [K05717]
  Itgb1 (102911717): integrin beta-1 isoform X1 [K05719]
  Ptk2 (102925932): (RefSeq) focal adhesion kinase 1 isoform X4 [K05725; EC 2.7.10.2]
  Vav1 (102909263): guanine nucleotide exchange factor VAV [K05730]
  Vav2 (102916261): guanine nucleotide exchange factor VAV [K05730]
  Vav3 (102918373): guanine nucleotide exchange factor VAV [K05730]
  Slc9a1 (102905139): solute carrier family 9 (sodium/hydrogen exchanger), member 1 [K05742]
  Pxn (102913859): paxillin [K05760]
  Rdx (102915736): radixin [K05762]
  Msn (102925487): moesin [K05763]
  Plcg2 (102923228): phosphatidylinositol phospholipase C, gamma-2 [K05859; EC 3.1.4.11]
  Plce1 (102915855): phosphatidylinositol phospholipase C, epsilon [K05860; EC 3.1.4.11]
  Hcls1 (102909050): cortactin [K06106]
  Cttn (102911170): cortactin [K06106]
  Ptch1 (102926924): patched 1 [K06225]
  Smo (102927622): smoothened [K06226]
  Col1a2 (102911968): collagen alpha-2(I) chain isoform X1 [K06236]
  Col1a1 (102914275): collagen alpha-1(I) chain [K06236]
  Vtn (102907213): vitronectin [K06251]
  Hspg2 (102923204): basement membrane-specific heparan sulfate proteoglycan core protein isoform X4 [K06255]
  Sdc1 (102911819): syndecan-1 isoform X1 [K06257]
  Ppp1ca (102911705): serine/threonine-protein phosphatase PP1 catalytic subunit [K06269; EC 3.1.3.16]
  Ppp1cc (102920877): serine/threonine-protein phosphatase PP1 catalytic subunit [K06269; EC 3.1.3.16]
  Ppp1cb (102922618): serine/threonine-protein phosphatase PP1 catalytic subunit [K06269; EC 3.1.3.16]
  Ppp1r12a (102924332): protein phosphatase 1 regulatory subunit 12A [K06270]
  Pdpk1 (102908871): (RefSeq) 3-phosphoinositide-dependent protein kinase 1 isoform X1 [K06276; EC 2.7.11.1]
  Cav1 (102921166): caveolin 1 [K06278]
  Itga2 (102913923): integrin alpha-2 [K06481]
  Itga5 (102925798): integrin alpha-5 [K06484]
  Itgav (102914521): integrin alpha-V isoform X1 [K06487]
  Itgb3 (102905522): integrin beta-3 [K06493]
  Cd63 (102928445): (RefSeq) CD63 antigen [K06497]
  Itgb5 (102912643): integrin beta-5 isoform X1 [K06588]
  Cdkn1a (102918080): cyclin-dependent kinase inhibitor 1A [K06625]
  Mdm2 (102928275): E3 ubiquitin-protein ligase Mdm2 [K06643; EC 2.3.2.27]
  143270516: E3 ubiquitin-protein ligase Mdm2 [K06643; EC 2.3.2.27]
  Mtor (102909047): (RefSeq) serine\/threonine-protein kinase mTOR [K07203; EC 2.7.11.1]
  Ptpn11 (102925316): tyrosine-protein phosphatase non-receptor type 11 [K07293; EC 3.1.3.48]
  Arhgef12 (102923632): Rho guanine nucleotide exchange factor 12 [K07532]
  Kras (102914260): GTPase KRas [K07827]
  Nras (102928135): GTPase NRas [K07828]
  Rras (102913949): Ras-related protein R-Ras [K07829]
  Rras2 (102918671): Ras-related protein R-Ras2 [K07830]
  Mras (102905657): Ras-related protein M-Ras [K07831]
  Hpse (102913374): heparanase [K07964; EC 3.2.1.166]
  Hpse2 (102922726): heparanase 2 [K07965; EC 3.2.1.-]
  Ezr (102913498): ezrin [K08007]
  Gpc3 (102909059): glypican 3 [K08109]
  Hif1a (102921813): hypoxia-inducible factor 1 alpha [K08268]
  Hbegf (102906139): heparin-binding EGF-like growth factor [K08523]
  Esr1 (102925358): estrogen receptor alpha [K08550]
  Araf (102908602): (RefSeq) serine\/threonine-protein kinase A-Raf isoform X2 [K08845; EC 2.7.11.1]
  Twist2 (102903684): twist [K09069]
  Twist1 (102917331): twist [K09069]
  Tfap4 (102929045): transcription factor AP-4 [K09108]
  Ank2 (102914264): ankyrin-2 isoform X1 [K09255]
  Hspb2 (102906764): heat shock protein beta-2 [K09543]
  Gab1 (102904706): GRB2-associated-binding protein 1 [K09593]
  Tlr2 (102920333): (RefSeq) toll-like receptor 2 isoform X2 [K10159]
  Shh (102925960): sonic hedgehog [K11988]
  Ihh (102907082): indian hedgehog [K11989]
  Ppp1r12b (102918691): protein phosphatase 1 regulatory subunit 12B [K12329]
  Arhgef1 (102916014): Rho guanine nucleotide exchange factor 1 [K12330]
  Ddx5 (102920578): ATP-dependent RNA helicase DDX5/DBP2 [K12823; EC 5.6.2.7]
  Cav2 (102920637): caveolin 2 [K12958]
  Cav3 (102919146): caveolin 3 [K12959]
  Tgfb1 (102929158): transforming growth factor beta-1 [K13375]
  Tgfb2 (102927269): transforming growth factor beta-2 [K13376]
  Igf2 (102927810): insulin-like growth factor 2 [K13769]
  Sdc2 (102903090): syndecan-2 isoform X1 [K16336]
  Sdc4 (102920154): syndecan-4 [K16338]
  Iqgap1 (102911216): Ras GTPase-activating-like protein IQGAP1 [K16848]
  Thbs1 (102923190): thrombospondin-1 [K16857]
  Timp3 (102916339): metalloproteinase inhibitor 3 [K16866]
  Rock2 (102925977): (RefSeq) rho-associated protein kinase 2 [K17388; EC 2.7.11.39]
  Fgf2 (102915626): fibroblast growth factor 2 isoform X1 [K18497]
  Prkcb (102903918): (RefSeq) protein kinase C beta type isoform X2 [K19662; EC 2.7.11.13]
  Prkcg (102916546): (RefSeq) protein kinase C gamma type isoform X1 [K19663; EC 2.7.11.13]

This pathway is Proteoglycans in cancer - Peromyscus maniculatus bairdii (prairie deer mouse).
KEGG pathway pmav05205
Class: Human Diseases > Cancer: overview

Many proteoglycans (PGs) in the tumor microenvironment have been shown to be key macromolecules that contribute to biology of various types of cancer including proliferation, adhesion, angiogenesis and metastasis, affecting tumor progress. The four main types of proteoglycans include hyaluronan (HA), which does not occur as a PG but in free form, heparan sulfate proteoglycans (HSPGs), chondroitin sulfate proteoglycans (CSPGs), dematan sulfate proteoglycans (DSPG) and keratan sulfate proteoglycans (KSPGs). Among these proteoglycans such as HA, acting with CD44, promotes tumor cell growth and migration, whereas other proteoglycans such as syndecans (-1~-4), glypican (-1, -3) and perlecan may interact with growth factors, cytokines, morphogens and enzymes through HS chains, also leading to tumor growth and invasion. In contrast, some of the small leucine-rich proteolgycans, such as decorin and lumican, can function as tumor repressors, and modulate the signaling pathways by the interaction of their core proteins and multiple receptors.
